Pathway: beta-Lactam resistance - Adhaeribacter radiodurans
KEGG pathway add01501
Organism: Adhaeribacter radiodurans (Prokaryotes > Bacteria > Bacteroidota > Adhaeribacter)
Genes are placed on KEGG's reference pathway by orthology. The organism may not use every step.
Class: Human Diseases > Drug resistance: antimicrobial

Interactions and regulation (reference wiring, genes placed by orthology):
Key: -> activation, -| inhibition, => induced expression, =| repressed expression, --- binding, -+- dissociation, ..> indirect effect, -/- lost interaction, ... state change.
HUW48_05840 [nagZ]/HUW48_15270 [nagZ]/HUW48_25160 [nagZ] -| HUW48_05350 [blaI] group (HUW48_05350 [blaI], HUW48_12210 [blaI], HUW48_12445 [blaI], HUW48_17995 [blaI], HUW48_23240 [blaI]) (indirect effect)
bla -| beta-Lactam antibiotics
beta-Lactam antibiotics -| HUW48_02090 [mrcA]/HUW48_22545 [mrcA]; mrdA; HUW48_15795 [ftsI]; the complex of HUW48_10075 [acrB] group (HUW48_10075 [acrB], HUW48_11760 [acrB], HUW48_13150 [acrB], HUW48_15290 [acrB], HUW48_17315 [acrB], HUW48_21390 [acrB]) + HUW48_10070 [acrA] group (HUW48_10070 [acrA], HUW48_11755 [acrA], HUW48_13145 [acrA], HUW48_15295 [acrA], HUW48_17320 [acrA], HUW48_21395 [acrA]) + HUW48_10080 [tolC] group (HUW48_10080 [tolC], HUW48_11830 [tolC], HUW48_13155 [tolC], HUW48_15300 [tolC], HUW48_19300 [tolC], HUW48_21160 [tolC], HUW48_21400 [tolC], HUW48_21610 [tolC], HUW48_21800 [tolC], HUW48_25650 [tolC], HUW48_11765 [oprM], HUW48_17310 [oprM])
beta-Lactam antibiotics -> HUW48_12205 [blaR1] group (HUW48_12205 [blaR1], HUW48_12440 [blaR1], HUW48_18000 [blaR1], HUW48_23245 [blaR1])
HUW48_12205 [blaR1] group -| HUW48_05350 [blaI] group

Genes:
HUW48_05840: serine hydrolase [K01207; EC 3.2.1.52]
HUW48_15270: serine hydrolase [K01207; EC 3.2.1.52]
HUW48_25160: glycoside hydrolase family 3 [K01207; EC 3.2.1.52]
HUW48_12205: hypothetical protein [K02172]
HUW48_12440: TonB family protein [K02172]
HUW48_18000: M56 family metallopeptidase [K02172]
HUW48_23245: M48 family metalloprotease [K02172]
HUW48_05350: BlaI/MecI/CopY family transcriptional regulator [K02171]
HUW48_12210: BlaI/MecI/CopY family transcriptional regulator [K02171]
HUW48_12445: BlaI/MecI/CopY family transcriptional regulator [K02171]
HUW48_17995: BlaI/MecI/CopY family transcriptional regulator [K02171]
HUW48_23240: BlaI/MecI/CopY family transcriptional regulator [K02171]
HUW48_10070: efflux RND transporter periplasmic adaptor subunit [K03585]
HUW48_11755: efflux RND transporter periplasmic adaptor subunit [K03585]
HUW48_13145: efflux RND transporter periplasmic adaptor subunit [K03585]
HUW48_15295: efflux RND transporter periplasmic adaptor subunit [K03585]
HUW48_17320: efflux RND transporter periplasmic adaptor subunit [K03585]
HUW48_21395: efflux RND transporter periplasmic adaptor subunit [K03585]
HUW48_10075: efflux RND transporter permease subunit [K18138]
HUW48_11760: efflux RND transporter permease subunit [K18138]
HUW48_13150: efflux RND transporter permease subunit [K18138]
HUW48_15290: efflux RND transporter permease subunit [K18138]
HUW48_17315: efflux RND transporter permease subunit [K18138]
HUW48_21390: multidrug efflux RND transporter permease subunit [K18138]
HUW48_11765: TolC family protein [K18139]
HUW48_17310: TolC family protein [K18139]
HUW48_10080: TolC family protein [K12340]
HUW48_11830: TolC family protein [K12340]
HUW48_13155: TolC family protein [K12340]
HUW48_15300: TolC family protein [K12340]
HUW48_19300: TolC family protein [K12340]
HUW48_21160: TolC family protein [K12340]
HUW48_21400: TolC family protein [K12340]
HUW48_21610: TolC family protein [K12340]
HUW48_21800: TolC family protein [K12340]
HUW48_25650: TolC family protein [K12340]
HUW48_02090: transglycosylase domain-containing protein [K05366; EC 2.4.99.28, 3.4.16.4]
HUW48_22545: transglycosylase domain-containing protein [K05366; EC 2.4.99.28, 3.4.16.4]
mrdA (HUW48_02455): penicillin-binding protein 2 [K05515; EC 3.4.16.4]
HUW48_15795: transpeptidase family protein [K03587; EC 3.4.16.4]
bla (HUW48_03970): subclass B1 metallo-beta-lactamase [K17837; EC 3.5.2.6]
